A KEGG organism pathway
Organism: Sphingopyxis sp. J-6 (Prokaryotes > Bacteria > Alphaproteobacteria > Sphingopyxis)
Projected from a reference pathway through KEGG orthologs, so not all of it need apply to this organism.

## Reaction sequence 1 (genes listed for only part of it)
(1) Acetyl-CoA + Oxaloacetate <=> Citrate. Citrate + CoA <=> Acetyl-CoA + H2O + Oxaloacetate (R00351, EC 2.3.3.1, 2.3.3.5). Catalysed by citrate synthase: V6U71_08555; 2-methylcitrate synthase: prpC (V6U71_07130).
(2) Citrate <=> cis-Aconitate. Citrate <=> cis-Aconitate + H2O (R01325, EC 4.2.1.3). Catalysed by aconitate hydratase A / 2-methylisocitrate dehydratase: acnA (V6U71_12770).
(3) cis-Aconitate <=> Isocitrate. Isocitrate <=> cis-Aconitate + H2O (R01900, EC 4.2.1.3). Catalysed by aconitate hydratase A / 2-methylisocitrate dehydratase: acnA.
(4) Isocitrate => Glyoxylate. Isocitrate <=> Succinate + Glyoxylate (R00479, EC 4.1.3.1). Catalysed by isocitrate/methylisocitrate lyase: V6U71_11025.
(5) Acetyl-CoA + Glyoxylate => (S)-Malate. (S)-Malate + CoA <=> Acetyl-CoA + H2O + Glyoxylate (R00472, EC 2.3.3.9). Catalysed by malate synthase: V6U71_14485. Alternatively: L-Malyl-CoA <=> Acetyl-CoA + Glyoxylate (R00473). No gene is listed for this reaction. Then: L-Malyl-CoA + H2O <=> (S)-Malate + CoA (R10612, EC 3.1.2.30). Catalysed by (3S)-malyl-CoA thioesterase: V6U71_01475.
(6) (S)-Malate <=> Oxaloacetate. (S)-Malate + NAD+ <=> Oxaloacetate + NADH + H+ (R00342, EC 1.1.1.37). Catalysed by malate dehydrogenase: mdh (V6U71_01370).

## Reaction sequence 2
(1) Propanoyl-CoA => (S)-Methylmalonyl-CoA. ATP + Propanoyl-CoA + HCO3- <=> ADP + Orthophosphate + (S)-Methylmalonyl-CoA (R01859, EC 6.4.1.3). Catalysed by propionyl-CoA carboxylase alpha subunit: V6U71_08960; propionyl-CoA carboxylase beta subunit: V6U71_08915.
(2) (S)-Methylmalonyl-CoA => (R)-Methylmalonyl-CoA. (R)-Methylmalonyl-CoA <=> (S)-Methylmalonyl-CoA (R02765, EC 5.1.99.1). Catalysed by methylmalonyl-CoA/ethylmalonyl-CoA epimerase: mce (V6U71_08925).
(3) (R)-Methylmalonyl-CoA <=> Succinyl-CoA (R00833, EC 5.4.99.2). Catalysed by methylmalonyl-CoA mutase: scpA (V6U71_08930).

## Reaction sequence 3 (genes listed for only part of it)
(1) Acetyl-CoA => Acetoacetyl-CoA. 2 Acetyl-CoA <=> CoA + Acetoacetyl-CoA (R00238, EC 2.3.1.9). Catalysed by acetyl-CoA C-acetyltransferase: V6U71_02185, V6U71_02330, V6U71_02465, V6U71_02960, V6U71_03905, V6U71_03955, bktB (V6U71_04925), V6U71_06420, V6U71_06425, V6U71_08210, V6U71_09110.
(2) Acetoacetyl-CoA => (R)-3-Hydroxybutanoyl-CoA. (R)-3-Hydroxybutanoyl-CoA + NADP+ <=> Acetoacetyl-CoA + NADPH + H+ (R01977, EC 1.1.1.36). Catalysed by acetoacetyl-CoA reductase: phbB (V6U71_18090).
(3) (R)-3-Hydroxybutanoyl-CoA => Crotonoyl-CoA. Reaction R03027. No gene is listed for this step.
(4) Crotonoyl-CoA => (2S)-Ethylmalonyl-CoA. Reaction R09291. No gene is listed for this step.
(5) (2S)-Ethylmalonyl-CoA <=> (2R)-Ethylmalonyl-CoA (R09979, EC 5.1.99.1). Catalysed by methylmalonyl-CoA/ethylmalonyl-CoA epimerase: mce.
(6) (2R)-Ethylmalonyl-CoA => (2S)-Methylsuccinyl-CoA. Reaction R09292. No gene is listed for this step.
(7) (2S)-Methylsuccinyl-CoA => 2-Methylfumaryl-CoA. (2S)-Methylsuccinyl-CoA + Electron-transferring flavoprotein <=> 2-Methylfumaryl-CoA + Reduced electron-transferring flavoprotein (R09293, EC 1.3.8.12). Catalysed by (2S)-methylsuccinyl-CoA dehydrogenase: V6U71_02325, V6U71_05130.
(8) 2-Methylfumaryl-CoA => L-erythro-3-Methylmalyl-CoA. Reaction R05076. No gene is listed for this step.
(9) L-erythro-3-Methylmalyl-CoA => Propanoyl-CoA + Glyoxylate. Reaction R00934. No gene is listed for this step.
(10) Glyoxylate <=> L-Malyl-CoA. Reaction R00473. No gene is listed for this step.
(11) L-Malyl-CoA => (S)-Malate. Reaction R10612 (V6U71_01475), as in step 5 of reaction sequence 1.
(12) From the product of step 9: Propanoyl-CoA => (S)-Methylmalonyl-CoA. Reaction R01859 (V6U71_08960, V6U71_08915), as in step 1 of reaction sequence 2.
(13) (S)-Methylmalonyl-CoA => (R)-Methylmalonyl-CoA. Reaction R02765 (mce), as in step 2 of reaction sequence 2.
(14) (R)-Methylmalonyl-CoA => Succinyl-CoA. Reaction R00833 (scpA), as in step 3 of reaction sequence 2.

## Further reactions
* 2-Phosphoglycolate => Glycolate. 2-Phosphoglycolate + H2O <=> Glycolate + Orthophosphate (R01334, EC 3.1.3.18). Catalysed by phosphoglycolate phosphatase: V6U71_01645, V6U71_10770.
* Hydrogen peroxide => Oxygen. 2 Hydrogen peroxide <=> Oxygen + 2 H2O (R00009, EC 1.11.1.6). Catalysed by catalase: V6U71_13810, V6U71_16380.
* Glycine => L-Serine. 5,10-Methylenetetrahydrofolate + Glycine + H2O <=> Tetrahydrofolate + L-Serine (R00945, EC 2.1.2.1). Catalysed by glycine hydroxymethyltransferase: glyA (V6U71_11410), V6U71_15750.
* Hydroxypyruvate => D-Glycerate. D-Glycerate + NAD+ <=> Hydroxypyruvate + NADH + H+ (R01388, EC 1.1.1.26). Catalysed by glyoxylate reductase: V6U71_08190.
* Glycine => Ammonia. Glycine + Tetrahydrofolate + NAD+ <=> 5,10-Methylenetetrahydrofolate + Ammonia + CO2 + NADH + H+ (R01221, EC 1.4.1.27). Catalysed by glycine cleavage system P protein (glycine dehydrogenase) subunit 1: gcvPA (V6U71_05585); glycine cleavage system P protein (glycine dehydrogenase) subunit 2: gcvPB (V6U71_05590); dihydrolipoyl dehydrogenase: lpdA (V6U71_01400), lpdA (V6U71_09055); glycine cleavage system T protein (aminomethyltransferase): gcvT (V6U71_05570); glycine cleavage system H protein: gcvH (V6U71_05575).
* Formate <=> CO2. Formate + NAD+ <=> H+ + CO2 + NADH (R00519, EC 1.17.1.9). Catalysed by formate dehydrogenase major subunit: fdhF (V6U71_05745); formate dehydrogenase iron-sulfur subunit: V6U71_05750; formate dehydrogenase subunit delta: V6U71_05740; formate dehydrogenase subunit gamma: V6U71_05755.
* Glycolate <=> Glyoxylate. Glycolate + NAD+ <=> Glyoxylate + NADH + H+ (R00717, EC 1.1.1.26). Catalysed by glyoxylate reductase: V6U71_08190.
* L-Glutamate => L-Glutamine. ATP + L-Glutamate + Ammonia <=> ADP + Orthophosphate + L-Glutamine (R00253, EC 6.3.1.2). Catalysed by glutamine synthetase: V6U71_08275, V6U71_08290, glnA (V6U71_16775).
* Acetate => Acetyl-CoA. ATP + Acetate + CoA <=> AMP + Diphosphate + Acetyl-CoA (R00235, EC 6.2.1.1). Catalysed by acetyl-CoA synthetase: acs (V6U71_02180), V6U71_16265.
* 4-Hydroxy-2-oxoglutarate <=> Pyruvate + Glyoxylate (R00470, EC 4.1.3.42). Catalysed by 2-dehydro-3-deoxyphosphogluconate aldolase / (4S)-4-hydroxy-2-oxoglutarate aldolase: eda (V6U71_02415).
* N-Formylderivatives => Formate. N-Formyl-L-glutamate + H2O <=> Formate + L-Glutamate (R00525, EC 3.5.1.68). Catalysed by N-formylglutamate deformylase: hutG (V6U71_05710).
* N-Formylderivatives => Formate. 10-Formyltetrahydrofolate + H2O <=> Formate + Tetrahydrofolate (R00944, EC 3.5.1.10). Catalysed by formyltetrahydrofolate deformylase: purU (V6U71_02080), purU (V6U71_15100).
* N-Formylderivatives => Formate. L-Formylkynurenine + H2O <=> Formate + L-Kynurenine (R01959, EC 3.5.1.9). Catalysed by arylformamidase: kynB (V6U71_07170).

This pathway is Glyoxylate and dicarboxylate metabolism - Sphingopyxis sp. J-6.
KEGG pathway spjj00630
Class: Metabolism > Carbohydrate metabolism

## Modules complete in this genome
* Glyoxylate cycle (M00012)
* Propanoyl-CoA metabolism, propanoyl-CoA => succinyl-CoA (M00741)
* Glycine cleavage system (M00621)
